Path2Models BMID000000140283: Styrene degradation
Organism: Listeria ivanovii (strain ATCC BAA-678 / PAM 55)
3 reactions and 3 genes.
The model assigns no subsystems; reactions are grouped by the KEGG pathway of their KEGG reaction, so a group may be only a fragment of its pathway. Arrows are two-way because the pipeline did not curate directions.

1. 2-phenylacetamide amidohydrolase (MNXR706_i), EC 3.5.1.4
   H(+) + H2O + 2-phenylacetamide ⇌ H(+) + NH4(+) + phenylacetate  (intracellular)
   Genes: LIV_0348 or LIV_2514

2. R05551 (MNXR55043_i), EC 3.5.1.4, 3.5.1.49
   H2O + acrylamide ⇌ acrylate + NH4(+)  (intracellular)
   Genes: LIV_0348 or LIV_2514

3. R05508 (MNXR16160_i), EC 2.8.3.1
   (S)-lactate + acetyl-CoA(4-) ⇌ lactoyl-CoA(4-) + acetate  (intracellular)
   Genes: LIV_2161